# SapurV1A.0102s0470 targets

Organism: Salix purpurea
Source: PlantRegMap
Method: promoter motif matches that lie in conserved elements or pass the FunTFBS conservation filter

Targets with a functional binding site (FunTFBS) (22):
SapurV1A.0711s0110, SapurV1A.0657s0040, SapurV1A.1965s0020, SapurV1A.0130s0250, SapurV1A.0067s0070, SapurV1A.0350s0040, SapurV1A.0053s0390, SapurV1A.1703s0020, SapurV1A.0369s0160, SapurV1A.2926s0010, SapurV1A.0789s0100, SapurV1A.0946s0060, SapurV1A.0112s0240, SapurV1A.0194s0010, SapurV1A.0029s0060, SapurV1A.0668s0230, SapurV1A.0070s0320, SapurV1A.0084s0540, SapurV1A.0574s0260, SapurV1A.0251s0210, SapurV1A.0035s0300, SapurV1A.0119s0250

Targets with a motif in a conserved element (128):
SapurV1A.1757s0010 SapurV1A.1383s0020 SapurV1A.0075s0010 SapurV1A.0793s0040 SapurV1A.0701s0030 SapurV1A.0836s0110 SapurV1A.1676s0020 SapurV1A.0904s0070 SapurV1A.0022s0550 SapurV1A.1155s0030 SapurV1A.0664s0140 SapurV1A.3393s0020 SapurV1A.0005s1130 SapurV1A.0565s0030 SapurV1A.0185s0200 SapurV1A.0764s0090 SapurV1A.0060s0710 SapurV1A.0029s0600 SapurV1A.0765s0080 SapurV1A.3171s0010 SapurV1A.0574s0180 SapurV1A.3733s0010 SapurV1A.0751s0070 SapurV1A.0008s0590 SapurV1A.0010s0870
SapurV1A.1243s0010 SapurV1A.2264s0030 SapurV1A.0669s0100 SapurV1A.0706s0050 SapurV1A.1968s0070 SapurV1A.0153s0370 SapurV1A.0420s0350 SapurV1A.0831s0110 SapurV1A.0705s0090 SapurV1A.0036s1080 SapurV1A.0036s0470 SapurV1A.0483s0070 SapurV1A.0614s0090 SapurV1A.0038s0500 SapurV1A.1126s0050 SapurV1A.1092s0010 SapurV1A.0643s0080 SapurV1A.1426s0030 SapurV1A.0236s0350 SapurV1A.0547s0090 SapurV1A.0173s0180 SapurV1A.0244s0090 SapurV1A.0489s0010 SapurV1A.0739s0020 SapurV1A.0270s0270
SapurV1A.2486s0020 SapurV1A.0976s0090 SapurV1A.0933s0170 SapurV1A.0807s0060 SapurV1A.1030s0120 SapurV1A.2649s0020 SapurV1A.0916s0130 SapurV1A.0808s0150 SapurV1A.0403s0010 SapurV1A.0004s1300 SapurV1A.1028s0020 SapurV1A.0135s0010 SapurV1A.0141s0150 SapurV1A.0263s0310 SapurV1A.0052s0460 SapurV1A.0751s0010 SapurV1A.0402s0050 SapurV1A.0040s0040 SapurV1A.2172s0010 SapurV1A.0311s0090 SapurV1A.0011s0280 SapurV1A.0041s0830 SapurV1A.0426s0070 SapurV1A.0684s0140 SapurV1A.0751s0020
SapurV1A.1046s0040 SapurV1A.0173s0240 SapurV1A.1982s0020 SapurV1A.0525s0230 SapurV1A.0045s0390 SapurV1A.1030s0130 SapurV1A.0181s0160 SapurV1A.1611s0010 SapurV1A.1351s0010 SapurV1A.0524s0080 SapurV1A.0050s0720 SapurV1A.0011s0140 SapurV1A.2868s0030 SapurV1A.0218s0460 SapurV1A.0984s0070 SapurV1A.0130s0510 SapurV1A.0153s0040 SapurV1A.0434s0020 SapurV1A.0559s0060 SapurV1A.0209s0060 SapurV1A.1747s0030 SapurV1A.0067s0560 SapurV1A.1875s0010 SapurV1A.0080s0010 SapurV1A.0933s0210
SapurV1A.0591s0010 SapurV1A.0086s0280 SapurV1A.0054s0280 SapurV1A.0070s0120 SapurV1A.1383s0050 SapurV1A.0535s0030 SapurV1A.1387s0040 SapurV1A.0219s0450 SapurV1A.0828s0080 SapurV1A.0196s0420 SapurV1A.0014s0300 SapurV1A.1167s0070 SapurV1A.0013s0990 SapurV1A.4388s0010 SapurV1A.1529s0070 SapurV1A.0395s0190 SapurV1A.0521s0080 SapurV1A.0962s0100 SapurV1A.0071s0670 SapurV1A.0751s0060 SapurV1A.0029s0580 SapurV1A.0588s0010 SapurV1A.0001s1950 SapurV1A.0099s0270 SapurV1A.0321s0320
SapurV1A.0050s0270 SapurV1A.0215s0280 SapurV1A.0017s0270
